EMBL GEMs Actinomadura atramentaria DSM 43919 SF2197: Histidine metabolism
Organism: Actinomadura atramentaria DSM 43919 SF2197
16 reactions and 19 genes.
The model file names no subsystems; reactions are grouped by the subsystem or pathway that their identifiers have in BiGG, VMH, KEGG or MetaCyc, so a group may be only a fragment of its pathway.

1. Allantoate amidinohydrolase  reversible (ALLTAHr), EC 3.5.3.4
   Allantoate + H2O ⇌ (-)-Ureidoglycolate + Urea  (cytosol)
   Genes: WP_019633127.1 or WP_019633155.1

2. Phosphoribosylpyrophosphate synthetase (PRPPS), EC 2.7.6.1
   ATP + Alpha-D-Ribose 5-phosphate ⇌ AMP + H+ + 5-Phospho-alpha-D-ribose 1-diphosphate  (cytosol)
   Genes: WP_026341037.1

3. ATP phosphoribosyltransferase (ATPPRT), EC 2.4.2.17
   ATP + 5-Phospho-alpha-D-ribose 1-diphosphate → Diphosphate + 1-(5-Phosphoribosyl)-ATP  (cytosol)
   Genes: WP_019630775.1

4. Phosphoribosyl-ATP pyrophosphatase (PRATPP), EC 3.6.1.31
   H2O + 1-(5-Phosphoribosyl)-ATP → H+ + Diphosphate + 1-(5-Phosphoribosyl)-AMP  (cytosol)

5. Phosphoribosyl-AMP cyclohydrolase (PRAMPC), EC 3.5.4.19
   H2O + 1-(5-Phosphoribosyl)-AMP → 1-(5-Phosphoribosyl)-5-[(5-phosphoribosylamino)methylideneamino]imidazole-4-carboxamide  (cytosol)
   Genes: WP_019630685.1

6. 1-(5-phosphoribosyl)-5-[(5-phosphoribosylamino)methylideneamino)imidazole-4-carboxamide isomerase (PRMICI), EC 5.3.1.16
   1-(5-Phosphoribosyl)-5-[(5-phosphoribosylamino)methylideneamino]imidazole-4-carboxamide ⇌ 5-[(5-phospho-1-deoxyribulos-1-ylamino)methylideneamino]-1-(5-phosphoribosyl)imidazole-4-carboxamide  (cytosol)
   Genes: WP_019630693.1

7. Imidazole-glycerol-3-phosphate synthase (IG3PS), EC 4.1.3.-
   L-Glutamine + 5-[(5-phospho-1-deoxyribulos-1-ylamino)methylideneamino]-1-(5-phosphoribosyl)imidazole-4-carboxamide → 5-Amino-1-(5-Phospho-D-ribosyl)imidazole-4-carboxamide + D-erythro-1-(Imidazol-4-yl)glycerol 3-phosphate + L-Glutamate + H+  (cytosol)
   Genes: WP_019630692.1

8. Imidazoleglycerol-phosphate dehydratase (IGPDH), EC 4.2.1.19
   D-erythro-1-(Imidazol-4-yl)glycerol 3-phosphate → H2O + 3-(Imidazol-4-yl)-2-oxopropyl phosphate  (cytosol)
   Genes: WP_019630696.1

9. Histidinol-phosphate transaminase (HSTPT), EC 2.6.1.9
   L-Glutamate + 3-(Imidazol-4-yl)-2-oxopropyl phosphate → 2-Oxoglutarate + L-Histidinol phosphate  (cytosol)
   Genes: WP_019630250.1 or WP_019630697.1 or WP_019631856.1

10. Histidinol-phosphatase (HISTP), EC 3.1.3.15
   H2O + L-Histidinol phosphate → L-Histidinol + Phosphate  (cytosol)
   Genes: WP_033322684.1

11. Histidinol dehydrogenase (HISTD), EC 1.1.1.23
   H2O + L-Histidinol + 2 Nicotinamide adenine dinucleotide → 3 H+ + L-Histidine + 2 Nicotinamide adenine dinucleotide - reduced  (cytosol)
   Genes: WP_019630698.1

12. Histidase r (HISDr), EC 4.3.1.3
   L-Histidine → Ammonium + Urocanate  (cytosol)
   Genes: WP_019633135.1 or WP_033323871.1

13. Urocanase (URCN), EC 4.2.1.49
   H2O + Urocanate → 4-Imidazolone-5-propanoate  (cytosol)
   Genes: WP_019633128.1

14. Imidazolonepropionase (IZPN), EC 3.5.2.7
   H2O + 4-Imidazolone-5-propanoate → H+ + N-Formimidoyl-L-glutamate  (cytosol)
   Genes: WP_019633125.1 or WP_019633958.1

15. FORGLUIH, EC 3.5.3.13
   2 H+ + H2O + N-Formimidoyl-L-glutamate → Ammonia + N-Formyl-L-glutamate  (cytosol)
   Genes: WP_019633126.1

16. N-Formyl-L-glutamate amidohydrolase (NFORGLUAH), EC 3.5.1.68
   H2O + N-Formyl-L-glutamate → Formate + L-Glutamate + 2 H+  (cytosol)